A KEGG organism pathway
Organism: Okibacterium fritillariae MBRM-U4
Genes are placed on KEGG's reference pathway by orthology. The organism may not use every step.
Only part of this genome's gene assignments is listed here.

[Reactions]
N-Acetyl-alpha-D-glucosamine 1-phosphate => UDP-N-acetyl-alpha-D-glucosamine. UTP + N-Acetyl-alpha-D-glucosamine 1-phosphate <=> Diphosphate + UDP-N-acetyl-alpha-D-glucosamine (R00416, EC 2.7.7.23). Catalysed by bifunctional UDP-N-acetylglucosamine pyrophosphorylase / glucosamine-1-phosphate N-acetyltransferase: glmU (ACUWEX_05205).

Name of this pathway: O-Antigen nucleotide sugar biosynthesis - Okibacterium fritillariae MBRM-U4
KEGG pathway ofr00541
Class: Metabolism > Glycan biosynthesis and metabolism
